MapMan bin: Cellular respiration > oxidative phosphorylation > NADH dehydrogenase complex > module Q (electron output) > component NQO6/PSST
Species: Setaria viridis
Database: MapMan bin assignment (PLAZA 5.0)
Identifier: 2.4.1.2.3
Parent bin: Cellular respiration > oxidative phosphorylation > NADH dehydrogenase complex > module Q (electron output)

Genes assigned to this bin (2):
- LOC117856990 (uncharacterized LOC117856990)
- LOC117847872 (uncharacterized LOC117847872)
